Organism: Mycobacterium ostraviense. Proteins placed by automatic annotation (unreviewed entries).

Sub-pathway: L-glutamate 5-semialdehyde from L-glutamate
Step 1 of 2: glutamate 5-kinase (EC 2.7.2.11). Genes: proB (A4G28_06010, A0A163W9A7)
  L-glutamate + ATP = L-glutamyl 5-phosphate + ADP [RHEA:14877]
Step 2 of 2: glutamate-5-semialdehyde dehydrogenase (EC 1.2.1.41). Genes: proA (A4G28_05235, A0A163XSU6)
  L-glutamate 5-semialdehyde + phosphate + NADP(+) = L-glutamyl 5-phosphate + NADPH + H(+) [RHEA:19541]

Sub-pathway: L-proline from L-glutamate 5-semialdehyde
Step 1 of 1: pyrroline-5-carboxylate reductase (EC 1.5.1.2). Genes: proC (A4G28_17015, A0A163V8M4)
  L-proline + NAD(+) = (S)-1-pyrroline-5-carboxylate + NADH + 2 H(+) [RHEA:14105]
  L-proline + NADP(+) = (S)-1-pyrroline-5-carboxylate + NADPH + 2 H(+) [RHEA:14109]

Pathway: L-proline biosynthesis (amino-acid biosynthesis) in Mycobacterium ostraviense.
